Photosynthesis > calvin cycle > ribulose-1,5-bisphosphat carboxylase/oxygenase (RuBisCo) activity > RuBisCo assembly > assembly factor (RAF1)
Physcomitrium patens, MapMan bin assignment (PLAZA 5.0)

Identifier: 1.2.1.2.5
Parent bin: Photosynthesis > calvin cycle > ribulose-1,5-bisphosphat carboxylase/oxygenase (RuBisCo) activity > RuBisCo assembly

Genes assigned to this bin (2):
- LOC112293113 (uncharacterized LOC112293113)
- LOC112295357 (rubisco accumulation factor 1.1, chloroplastic)
